Protein sumoylation in Pestalotiopsis fici W106-1

Class: Protein modification. Proteins placed by automatic annotation (unreviewed entries).

Other members. Genes: PFICI_14152 (W3WNA0), PFICI_03755 (W3XI95)
